A KEGG organism pathway
Organism: Emys orbicularis (European pond turtle) (Eukaryotes > Animals > Reptiles > Testudines)
Projected from a reference pathway through KEGG orthologs, so not all of it need apply to this organism.
Only part of this genome's gene assignments is listed here.

Genes
EIF2S1 (135877692): translation initiation factor 2 subunit 1 [K03237]
EIF2S2 (135886497): translation initiation factor 2 subunit 2 [K03238]
EIF2B3 (135882287): translation initiation factor eIF-2B subunit gamma [K03241]
EIF2B2 (135877513): translation initiation factor eIF-2B subunit beta [K03754]
HSPA9 (135882694): molecular chaperone DnaK [K04043]
HSPD1 (135885390): chaperonin GroEL [K04077; EC 5.6.1.7]
ATF4 (135873009): cyclic AMP-dependent transcription factor ATF-4 [K04374]
PPP1CB (135876404): serine/threonine-protein phosphatase PP1 catalytic subunit [K06269; EC 3.1.3.16]
PPP1CA (135878779): serine/threonine-protein phosphatase PP1 catalytic subunit [K06269; EC 3.1.3.16]
PPP1CC (135890580): serine/threonine-protein phosphatase PP1 catalytic subunit [K06269; EC 3.1.3.16]
135891745: serine/threonine-protein phosphatase PP1 catalytic subunit [K06269; EC 3.1.3.16]
MTOR (135893583): serine/threonine-protein kinase mTOR [K07203; EC 2.7.11.1]
CHAC2 (135876052): glutathione-specific gamma-glutamylcyclotransferase [K07232; EC 4.3.2.7]
CHAC1 (135877748): glutathione-specific gamma-glutamylcyclotransferase [K07232; EC 4.3.2.7]
MLST8 (135884302): target of rapamycin complex subunit LST8 [K08266]
DDIT4 (135881175): DNA-damage-inducible transcript 4 [K08270]
GABARAPL1 (135875449): GABA(A) receptor-associated protein [K08341]
GABARAPL2 (135888665): GABA(A) receptor-associated protein [K08341]
EIF2AK3 (135879119): eukaryotic translation initiation factor 2-alpha kinase 3 [K08860; EC 2.7.11.1]
HSPA5 (135891373): endoplasmic reticulum chaperone BiP [K09490; EC 5.6.1.10]
AKT1S1 (135895067): proline-rich AKT1 substrate 1 [K16184]
GRB10 (135874233): growth factor receptor-bound protein 10 [K20064]
DEPTOR (135874825): DEP domain-containing mTOR-interacting protein [K20402]
135887024: DEP domain-containing mTOR-interacting protein [K20402]
CHCHD2 (135890742): coiled-coil-helix-coiled-coil-helix domain-containing protein 2 [K22758]
CHCHD10 (135890270): coiled-coil-helix-coiled-coil-helix domain-containing protein 10 [K22759]

This pathway is Integrated stress response (ISR) signaling pathway - Emys orbicularis (European pond turtle).
KEGG pathway eob04156
Class: Cellular Processes > Cell growth and death
